Folate metabolism (part 1 of 2)
Sus scrofa pathway, WikiPathways WP176
This pathway was inferred from Homo sapiens pathway WP176.gpml (WP176_r142172) with a 86.0% conversion rate.
Classified as: folate metabolic pathway

The folic acid-centred micronutrient biological network. The most relevant biochemical processes related to folic acid in the context of metabolism, oxidation and inflammation are represented. Also, the compartmental separation (intracellular vs. plasma) is presented, identifying the folic acid centred plasma metabolome.

Proteins on this pathway have targeted assays available via the CPTAC Assay Portal

Steps of the pathway (the order is not curated; it follows the arrows of the diagram):
1. Magnesium is linked to Magnesium (From intracellular part to the plasma)
2. Riboflavin + ATP => FMN + ADP (catalysed by RFK)
3. FMN + ATP => FAD + ADP (catalysed by FLAD1)
4. TP53 -| IL6 (this step inhibits IL2)
5. IL6 stimulates CRP (LOC396842)
6. IL6 stimulates Fibrinogen:FGA:FGB:FGG complex
7. IL6 is linked to IL6 (From intracellular part to the plasma)
8. CRP (LOC396842) stimulates ICAM1
9. Fibrinogen:FGA:FGB:FGG complex -> Fibrin (catalysed by F2)
10. Fibrinogen:FGA:FGB:FGG complex is linked to Fibrinogen (From intracellular part to the plasma)
11. Fibrin -> D-dimer (catalysed by PLG)
12. Fibrin is linked to Fibrin (From intracellular part to the plasma)
13. D-dimer is linked to D-dimer (From intracellular part to the plasma)
14. S-Adenosylmethionine -> S-Adenosylhomocysteine
15. S-Adenosylmethionine is linked to S-Adenosylmethionine (From intracellular part to the plasma)
16. S-Adenosylhomocysteine -> Homocysteine (catalysed by AHCY)
17. S-Adenosylhomocysteine is linked to S-Adenosylhomocysteine (From intracellular part to the plasma)
18. Homocysteine -| GPX4:GPX3:GPX6:GPX2:GPX1 complex
19. Homocysteine -> Methionine (requires 5-methyl-THF, Cob(I)alamin, Zinc; catalysed by MTR)
20. Homocysteine => S-nitrosohomocysteine
21. Homocysteine stimulates (H₂O₂, HOCl, O₃, O₂)
22. Homocysteine -> Cystathionine (catalysed by CBS; requires Pyridoxal 5'-phosphate, Serine)
23. Homocysteine stimulates CCL2
24. Homocysteine stimulates Group object (NFKB1:RELA:NFKB2 complex)
25. Homocysteine stimulates F7
26. Homocysteine is linked to Homocysteine (From intracellular part to the plasma)
27. Methionine => S-Adenosylmethionine (catalysed by MAT1A)
28. Methionine is linked to Methionine (From intracellular part to the plasma)
29. Cystathionine -> Cysteine (catalysed by CTH)
30. Cysteine is linked to Cysteine (From intracellular part to the plasma)
31. CCL2 is linked to CCL2 (From intracellular part to the plasma)
32. Group object (NFKB1:RELA:NFKB2 complex) is required for TP53
33. Group object (NFKB1:RELA:NFKB2 complex) is required for IL6
34. Group object (NFKB1:RELA:NFKB2 complex) is required for IL2
35. Group object (NFKB1:RELA:NFKB2 complex) is required for TNF
36. Group object (NFKB1:RELA:NFKB2 complex) is required for IL1B
37. Group object (NFKB1:RELA:NFKB2 complex) is required for IFNG
38. Group object (NFKB1:RELA:NFKB2 complex) is required for ICAM1
39. IL2 is linked to IL2 (From intracellular part to the plasma)
40. TNF stimulates ICAM1
41. TNF -| INSR
42. TNF is linked to TNF (From intracellular part to the plasma)
43. IL1B is linked to IL1B (From intracellular part to the plasma)
44. IFNG stimulates ICAM1
45. IFNG is linked to IFNG (From intracellular part to the plasma)
46. IFNG stimulates FOLR2
47. F7 stimulates F2
48. F7 is linked to F7 (From intracellular part to the plasma)
49. F2 is linked to F2 (From intracellular part to the plasma)
50. GPX3 is linked to GPX3 (From intracellular part to the plasma)
51. 8-OHdG is linked to 8-OHdG (From intracellular part to the plasma)
52. Manganese binds SOD2
53. Manganese is linked to Manganese (inhibited by S-nitrosohomocysteine; From intracellular part to the plasma)
54. SOD3 is linked to SOD3 (From intracellular part to the plasma)
55. Zinc is linked to Zinc (From intracellular part to the plasma)
56. O₂ -> H₂O₂ (catalysed by Group object (SOD3, SOD1, SOD2))
57. H₂O₂ stimulates TP53
58. H₂O₂ -> H₂O (catalysed by GPX4:GPX3:GPX6:GPX2:GPX1 complex)
59. H₂O₂ -> O₂ (catalysed by CAT)
60. H₂O₂ -> HOCl (catalysed by MPO; requires Chlorine; bound by NO)
61. MPO is linked to MPO (From intracellular part to the plasma)
62. GAR -> FGAR (catalysed by GART)
63. NADP+ is linked to NADP+ (From intracellular part to the plasma)
64. NADPH is linked to NADPH (From intracellular part to the plasma)
65. Chlorine is linked to Chlorine (From intracellular part to the plasma)
66. L-Arginine + NADPH -> NO + NADP+ (requires Tetrahydrobiopterin; catalysed by NOS)
67. NO stimulates TP53
68. NO is linked to NO (From intracellular part to the plasma)
69. Iron is required for Heme
70. Iron is linked to Iron (From intracellular part to the plasma)
71. Heme binds CAT
72. Heme binds CBS
73. PGE1 is linked to PGE1 (From intracellular part to the plasma)
74. PGE2 is linked to PGE2 (From intracellular part to the plasma)
75. PGF2a is linked to PGF2a (From intracellular part to the plasma)
76. Thromboxane A2 => Thromboxane B2
77. Thromboxane B2 is linked to Thromboxane B2 (From intracellular part to the plasma)
78. ACT (LOC106504547) -| LDLR
79. ACT (LOC106504547) is linked to ACT (LOC106504547) (From intracellular part to the plasma)
80. Pyridoxal 5'-phosphate modifies CRP (LOC396842)
81. Pyridoxal 5'-phosphate stimulates PGE1
82. Pyridoxal 5'-phosphate is linked to Pyridoxal 5'-phosphate (From intracellular part to the plasma)
83. Serine -> Glycine (catalysed by SHMT2)
84. Serine is linked to Serine (From intracellular part to the plasma)
85. Glycine is linked to Glycine (From intracellular part to the plasma)
86. Nitrotyrosine is linked to Nitrotyrosine (From intracellular part to the plasma)
87. RNS -> (NO, NO₂, HNO₂, ONOO/ONOOH) (dashed line; is composed of)
88. F2-Isoprostane -> 8-Isoprostaglandin F2a (dashed line; is composed of)
89. F2-Isoprostane is linked to F2-Isoprostane (From intracellular part to the plasma)
90. 8-Isoprostaglandin F2a is linked to 8-Isoprostaglandin F2a (From intracellular part to the plasma)
91. oxLDL is linked to oxLDL (From intracellular part to the plasma)
92. Folate modifies TP53
93. Folate stimulates Group object (SOD3, SOD1, SOD2)
94. Folate -> 5-methyl-THF (dashed line; is composed of)
95. Folate stimulates Tetrahydrobiopterin
96. Folate modifies CCL2
97. Folate -> Folic acid (dashed line; is composed of)
98. Folate modifies LDL (this step modifies HDL)
99. Folate modifies CRP (LOC396842)
100. Folate modifies Fibrinogen:FGA:FGB:FGG complex
101. Folate is linked to Folate (From intracellular part to the plasma)
102. 5-methyl-THF -> THF (catalysed by MTR)
103. 5-methyl-THF is linked to 5-methyl-THF (From intracellular part to the plasma)
104. THF => 5,10-Methylene-THF (catalysed by SHMT2)
105. 5,10-Methylene-THF + NADPH -> 5,10-Methenyl-THF + NADP+ (catalysed by MTHFD1)
106. 5,10-Methylene-THF + NADPH -> 5-methyl-THF + NADP+ (catalysed by MTHFR; requires FAD)
107. 5,10-Methenyl-THF + NADPH -> 10-Formyl-THF + NADP+ (requires Magnesium; catalysed by MTHFD2)
108. 5,10-Methenyl-THF => (11S)-hydroxymethylene-THF
109. 10-Formyl-THF -> THF (catalysed by GART)
110. (11S)-hydroxymethylene-THF -> 10-Formyl-THF
111. (11S)-hydroxymethylene-THF => (11R)-hydroxymethylene-THF
112. (11R)-hydroxymethylene-THF -> 5-Formyl-THF (catalysed by SHMT1)
113. 5-Formyl-THF + ATP -> 5,10-Methenyl-THF + ADP (catalysed by MTHFS)
114. Folic acid => Dihydrofolate
115. Folic acid is linked to Folic acid (From intracellular part to the plasma)
116. Dihydrofolate + NADPH -> THF + NADP+ (catalysed by DHFR)
117. LDL => oxLDL (stimulated by Homocysteine, MPO; acted on by Folate, INS, LDL; with LDLR, SLC19A1, IZUMO1R, FOLR1 (FOLR3), SLC46A1, INSR, FOLR2, FOLR3 (FOLR2))
118. LDL is linked to LDL (From intracellular part to the plasma)
119. APOA1 => APOA1
120. APOA1 -> HDL/APOA1 (bound by HDL)
121. APOA1 is linked to APOA1 (From intracellular part to the plasma)
122. HDL/APOA1 => HDL-C (stimulated by ABCA1; bound by Cholesterol)
123. HDL-C is linked to HDL-C (From intracellular part to the plasma)
124. SAA1 -> HDL/SAA (bound by HDL)
125. HDL/SAA => HDL-C (stimulated by ABCA1, SCARB1)
126. SAA2 -> HDL/SAA
127. SAA3 -> HDL/SAA
128. SAA4 -> HDL/SAA
129. APOB -> VLDL/APOB (bound by VLDL)
130. APOB is linked to APOB (From intracellular part to the plasma)
131. VLDL/APOB => VLDL-TAG (bound by TAG)
132. VLDL-TAG is linked to VLDL-TAG (From intracellular part to the plasma)
133. IL4 stimulates FOLR2
134. IL4 is linked to IL4 (From intracellular part to the plasma)
135. HDL is linked to HDL (From intracellular part to the plasma)
136. Cholesterol is linked to Cholesterol (From intracellular part to the plasma)
137. SERPINE1 -| PLAT
138. SERPINE1 is linked to SERPINE1 (From intracellular part to the plasma)
139. PLAT stimulates PLG
140. PLAT is linked to PLAT (From intracellular part to the plasma)
141. PLG is linked to PLG (From intracellular part to the plasma)
142. CSF1 stimulates FOLR2
143. CSF1 is linked to CSF1 (From intracellular part to the plasma)
144. TAG is linked to TAG (From intracellular part to the plasma)
145. Cob(I)alamin -> Cob(II)alamin
146. Cob(I)alamin is linked to Cob(I)alamin (From intracellular part to the plasma)
147. Cob(II)alamin + NADPH -> Cob(I)alamin + NADP+ (stimulated by S-Adenosylmethionine; catalysed by MTRR; requires FAD)
148. Cob(II)alamin -| MTR
149. VLDL is linked to VLDL (From intracellular part to the plasma)
150. HBA1 (LOC110259958) => HbA1c
151. HbA1c is linked to HbA1c (From intracellular part to the plasma)
152. INS stimulates Tetrahydrobiopterin
153. INS -| VLDL
154. INS is linked to INS (From intracellular part to the plasma)
155. Glucose binds HBA1 (LOC110259958)
156. Glucose stimulates INS
157. Glucose binds HBB
158. Glucose binds ALB
159. Glucose is linked to Glucose (From intracellular part to the plasma)
160. HBB => HbA1c
161. ALB -> Fructosamine
162. ALB is linked to ALB (From intracellular part to the plasma)
163. Fructosamine is linked to Fructosamine (From intracellular part to the plasma)

Also drawn, without a connecting line: O₃; NO₂; ONOO/ONOOH; HNO₂

Gene products (67): NFKB1, FOLR3, RELA, CCL2, TP53, IZUMO1R, FOLR2, SLC19A1, NFKB2, SLC46A1, MTHFD2, MTRR, MAT1A, MTHFD1, MTR, AHCY, SHMT2, DHFR, CBS, MPO, CAT, PLAT, F7, PLG, F2, SERPINE1, GPX4, SOD3, RFK, GPX3, CTH, GPX6, GPX2, GPX1, MTHFR, GART, MTHFS, SHMT1, SOD1, LOC106504547, APOB, APOA1, ABCA1, SAA4, SAA2, SCARB1, SAA3, LDLR, SOD2, IL1B, IL2, LOC396842, HBB, INSR, LOC110259958, IFNG, IL4, CSF1, ALB, INS, ICAM1, TNF, IL6, FLAD1, FGA, FGB, FGG

Small molecules: PGE1, F2-Isoprostane, 8-Isoprostaglandin F2a, PGE2, Thromboxane B2, Thromboxane A2, PGF2a, NADP+, Cysteine, H₂O₂, (11S)-hydroxymethylene-THF, 5,10-Methylene-THF, 5,10-Methenyl-THF, 5-Formyl-THF, 10-Formyl-THF, (11R)-hydroxymethylene-THF, GAR, FGAR, Dihydrofolate, 5-methyl-THF, Folate, H₂O, Heme, THF, NADPH, Manganese, Folic acid, RNS, Homocysteine, Pyridoxal 5'-phosphate, Glycine, L-Arginine, Serine, LDL, HDL/APOA1, TAG, Cholesterol, HDL/SAA, HDL, oxLDL, VLDL, FMN, HDL-C, VLDL-TAG, VLDL/APOB, O₂, Cob(I)alamin, FAD, 8-OHdG, Cob(II)alamin, ADP, Magnesium, Chlorine, S-nitrosohomocysteine, Cystathionine, ATP, Zinc, NO, HOCl, O₃, NO₂, HNO₂, Fibrin, Riboflavin, S-Adenosylmethionine, Methionine, S-Adenosylhomocysteine, ONOO/ONOOH, Nitrotyrosine, Tetrahydrobiopterin, Glucose, Fructosamine, Iron

Diagram labels: LEGEND; Micronutrients; Selenoproteins; Enzymes; Other proteins; Apoptosis; Cofactors; Metabolites; Transcription factor; Process or metabolism involved in Se Pathway; Overarching process; Selenium status; DNA oxidation; Catalysis; Reaction; Conversion; Cofactor conversion; Necessary stimulation; Stimulation; Inhibition; Binding; Cleavage; Negative Effect; is composed of; From intracellular part to the plasma; Biomarker for; Protein*; Protein with polymorphism; Protein tyrosine nitration; Lipid peroxidation; Lipoprotein melabolism; Prostaglandins metabolism; Glycogenesis; Intracellular; Plasma
Notes on components:
- NFKB1: nuclear factor NF-kappa-B p50 subunit
- FOLR1 (FOLR3): folate receptor 1 (adult)
- PGE1: Prostaglandin E1
- RELA: nuclear factor of kappa light polypeptide gene enhancer in B-cells 3, p65
- CCL2: Monocyte Chemotactic Protein 1
- TP53: tumor protein p53
- IZUMO1R: folate receptor 4 (delta) homolog (mouse)
- FOLR3 (FOLR2): folate receptor 3 (gamma)
- SLC19A1: solute carrier family 19 (folate transporter), member 1
- PGE2: Prostaglandin E2
- NFKB2: nuclear factor of kappa light polypeptide gene enhancer in B-cells 2
- PGF2a: Prostaglandin F2a
- FOLR2: folate receptor 2 (fetal)
- SLC46A1: solute carrier family 46 (folate transporter), member 1
- MTHFD2: methylenetetrahydrofolate dehydrogenase (NADP+ dependent) 2, methenyltetrahydrofolate cyclohydrolase
- MTRR: 5-methyltetrahydrofolate-homocysteine methyltransferase reductase
- MAT1A: Methionine adenosyltransferase
- MTHFD1: methylenetetrahydrofolate dehydrogenase (NADP+ dependent) 1
- MTR: 5-methyltetrahydrofolate-homocysteine methyltransferase
- MTR: Also known as MS
- AHCY: Adenosylhomocysteinase
- SHMT2: Serine hydroxymethyltransferase
- DHFR: Dihydrofolate reductase
- CBS: cystathionine-beta-synthase
- NADP+: Nicotinamide adenine dinucleotide phosphate-Oxidized
- MPO: Myeloperoxidase
- NOS: Nitric oxide synthase
- PLAT: plasminogen activator, tissue
- F7: coagulation factor VII (serum prothrombin conversion accelerator)
- F2: coagulation factor II (thrombin)
- SERPINE1: Serpin peptidase inhibitor, clade E (nexin, plasminogen activator inhibitor type 1), member 1
- GPX4: Selenoprotein-glutathione peroxidase 4
- H₂O₂: Hydrogen peroxide
- (11S)-hydroxymethylene-THF: (11S)-hydroxymethylenetetrahydrofolate
- 5,10-Methylene-THF: 5,10-Methylenetetrahydrofolate
- 5,10-Methenyl-THF: 5,10-Methenyltetrahydrofolic acid
- 5-Formyl-THF: 5-Formyltetrahydrofolate
- 10-Formyl-THF: 10-formyltetrahydrofolate
- (11R)-hydroxymethylene-THF: (11R)-hydroxymethylenetetrahydrofolate
- GAR: glycinamide ribonucleotide
- FGAR: formylglycinamide ribonucleotide
- 5-methyl-THF: 5-methyltetrahydrofolate
- 5-methyl-THF: Predominant food folate
- Folate: Generic term used to denote both naturally occurring folate in foods (food folate) and the synthetic form of the vitamin (folic acid).
- SOD3: superoxide dismutase 3, extracellular
- RFK: riboflavin kinase
- H₂O: Glutathione disulfide
- GPX3: Selenoprotein-glutathione peroxidase 3
- CTH: cystathionase
- THF: Tetrahydrofolic acid
- NADPH: Nicotinamide adenine dinucleotide phosphate-Reduced
- GPX6: Selenoprotein-glutathione peroxidase 6
- Folic acid: Synthetic folate
- GPX2: Selenoprotein-glutathione peroxidase 2
- GPX1: Selenoprotein-glutathione peroxidase 1
- RNS: reactive nitrogen species
- MTHFR: 5,10-methylenetetrahydrofolate reductase
- MTHFR: Homozygous of (MTHFR) 677C-T variant may have enzyme activities up to 50% lower than those without the polymorphism increasing the risk of hyperhomocysteinemia
- GART: phosphoribosylglycinamide formyltransferase, phosphoribosylglycinamide synthetase, phosphoribosylaminoimidazole synthetase
- MTHFS: 5,10-methenyltetrahydrofolate synthetase (5-formyltetrahydrofolate cyclo-ligase)
- SHMT1: Serine hydroxymethyltransferase 1 (soluble)
- SOD1: superoxide dismutase 1, soluble
- LDL: low-density lipoprotein
- ACT (LOC106504547): alpha-1-antichymotrypsin
- ACT (LOC106504547): serpin peptidase inhibitor, clade A (alpha-1 antiproteinase, antitrypsin), member 3
- APOB: apolipoprotein B
- HDL/APOA1: high-density lipoprotein
- HDL/APOA1: ApoA-I is present on the majority of HDL particles and constitutes aprox 70% of the apolipoprotein content of HDL particles
- APOA1: apolipoprotein A-I
- TAG: Triacylglycerol
- HDL/SAA: high-density lipoprotein
- HDL/SAA: SAA circulates in plasma as a constituent of high density lipoproteins (HDL).
- HDL: high-density lipoprotein
- SAA1: serum amyloid A1
- oxLDL: oxidized low-density lipoprotein
- ABCA1: ATP-binding cassette, sub-family A (ABC1), member 1
- SAA4: serum amyloid A4, constitutive
- SAA2: serum amyloid A2
- SCARB1: scavenger receptor class B, member 1
- SAA3: serum amyloid A3 pseudogene
- VLDL: very-low-density lipoprotein
- FMN: Flavin Mononucleotide
- APOA1: Nitrotyrosinated apolipoprotein A-I
- HDL-C: high-density lipoprotein cholesterol
- HDL-C: Cholesterol transport
- VLDL-TAG: very-low-density lipoprotein-triglyceride
- VLDL-TAG: Triglyceride transport
- VLDL/APOB: very-low-density lipoprotein
- VLDL/APOB: The VLDL is produced in the liver, contains one molecule of apoB100
- LDLR: low density lipoprotein receptor
- Cob(I)alamin: Reduced cobalamin
- FAD: Flavin adenine dinucleotide
- 8-OHdG: 8-Hydroxy-deoxyguanosine
- Cob(II)alamin: oxidized cobalamin
- ADP: Adenosine diphosphate
- SOD2: superoxide dismutase 2, mitochondrial
- ATP: Adenosine triphosphate
- NO₂: Nitrogen dioxide
- IL1B: interleukin 1, beta
- IL2: interleukin 2
- CRP (LOC396842): C-reactive protein, pentraxin-related
- HBB: hemoglobin, beta
- INSR: Insulin receptor
- HBA1 (LOC110259958): hemoglobin, alpha 1
- IFNG: interferon, gamma
- HbA1c: Glycated hemoglobin
- IL4: interleukin 4
- CSF1: colony stimulating factor 1 (macrophage)
- ICAM1: soluble intercellular adhesion molecule 1
- TNF: tumor necrosis factor (TNF superfamily, member 2)
- IL6: interleukin 6 (interferon, beta 2)
- ONOO/ONOOH: Peroxynitrite
- FLAD1: FAD1 flavin adenine dinucleotide synthetase homolog (S. cerevisiae)
Literature for components:
- FOLR1 (FOLR3): PMID 19951991
- PGE1: PMID 9627909, 12831960
- F2-Isoprostane: PMID 18522490
- CCL2: PMID 19625220
- 8-Isoprostaglandin F2a: PMID 18522490
- TP53: PMID 10720158, 19822456, 11447225, 1652755, 8877730, 16990795
- IZUMO1R: PMID 19951991
- PGE1: PMID 9627909
- FOLR3 (FOLR2): PMID 19951991
- SLC19A1: PMID 18524888
- PGE2: PMID 18420277, 12432931
- Thromboxane B2: PMID 3790723
- Thromboxane A2: PMID 3790723, 18420277, 12432933
- PGF2a: PMID 18420277, 12432932
- FOLR2: PMID 19951991
- SLC46A1: PMID 18524888
- MTHFD2: PMID 11001804
- MTRR: PMID 9501215, 10484769
- MAT1A: PMID 10720158
- MTHFD1: PMID 11001804, 19167960
- MTR: PMID 9587024, 19450180, 10833329, 10484769
- AHCY: PMID 19619139
- SHMT2: PMID 10716626, 11001804
- DHFR: PMID 12569109, 19706381, 15817466
- CBS: PMID 17534535, 9587024
- MPO: PMID 15689384, 16698314, 16430221, 11090610
- NOS: PMID 12831960
- CAT: PMID 10842581, 18498226
- PLAT: PMID 11460480
- F7: PMID 19674315, 10653827
- PLG: PMID 11460480
- F2: PMID 15837518, 19674315
- SERPINE1: PMID 11460480
- (11S)-hydroxymethylene-THF: PMID 11001804
- 5,10-Methylene-THF: PMID 12569109, 11001804
- 5,10-Methenyl-THF: PMID 11001804
- 5-Formyl-THF: PMID 11001804
- 10-Formyl-THF: PMID 11001804
- (11R)-hydroxymethylene-THF: PMID 11001804
- GAR: PMID 11001804, 17198385
- FGAR: PMID 11001804, 17198385
- Dihydrofolate: PMID 12569109
- 5-methyl-THF: PMID 12569109, 10833329
- Folate: PMID 12569109
- Folate: PMID 12569109, 10720158, 19951991, 18524888, 19740703, 15668660, 19628033, 15016776, 19625220, 11956665
- RFK: PMID 14580199
- CTH: PMID 9587024
- Heme: PMID 18498226, 10842581, 17534535
- THF: PMID 12569109
- Folic acid: PMID 19450180, 12569109, 9085163
- RNS: PMID 10842581, 19415921
- MTHFR: PMID 19450180, 12569109
- GART: PMID 11001804, 17198385
- MTHFS: PMID 11001804
- SHMT1: PMID 11001804
- Homocysteine: PMID 10653827
- Homocysteine: PMID 10653827, 10833329, 18562168, 19854035, 17583675, 11447214, 14999406, 19625220
- Pyridoxal 5'-phosphate: PMID 6371429, 12209373
- Pyridoxal 5'-phosphate: PMID 6371429, 12209373, 12831960
- Glycine: PMID 11001804, 10716626
- L-Arginine: PMID 19628033
- Serine: PMID 11001804, 10716626
- LDL: PMID 18987785, 16698314, 17311055, 18562168, 15016776
- ACT (LOC106504547): PMID 10048303, 1848582
- APOB: PMID 17511631
- HDL/APOA1: PMID 15976321
- APOA1: PMID 15976321
- TAG: PMID 17511631
- Cholesterol: PMID 15976321
- HDL/SAA: PMID 15976321, 4086942, 16120612
- HDL: PMID 15976321, 15016776
- SAA1: PMID 15976321, 4086942
- oxLDL: PMID 18987785, 16698314, 17311055, 18562168
- ABCA1: PMID 15976321, 16120612
- SAA4: PMID 15976321, 4086942
- SAA2: PMID 15976321, 4086942
- SCARB1: PMID 16120612
- SAA3: PMID 15976321, 4086942
- VLDL: PMID 17511631, 18927507
- FMN: PMID 11761328
- APOA1: PMID 15314690
- HDL-C: PMID 15976321
- VLDL-TAG: PMID 17511631
- VLDL/APOB: PMID 17511631
- LDLR: PMID 10048303
- O₂: PMID 10064852
- Cob(I)alamin: PMID 10484769, 9501215, 11533328
- FAD: PMID 11761328
- 8-OHdG: PMID 2602371
- FAD: PMID 10484769
- Cob(II)alamin: PMID 10484769, 9501215
- S-nitrosohomocysteine: PMID 14999406
- NO: PMID 11090610, 16430221, 19822456, 14999406
- NO: PMID 11090610, 16430221
- IL1B: PMID 8413223
- IL2: PMID 8877730, 2497518
- IL1B: PMID 8413223, 19854035
- CRP (LOC396842): PMID 19803417, 17960332, 17311055, 16202558, 15668660, 12831960
- HBB: PMID 11307174
- INSR: PMID 9368067, 17049925
- HBA1 (LOC110259958): PMID 11307174
- Fibrin: PMID 15837518, 11460480
- IFNG: PMID 16835236
- HbA1c: PMID 11307174
- IL4: PMID 8877730
- CSF1: PMID 19951991
- ALB: PMID 19024248
- D-dimer: PMID 11460480, 19413181
- INS: PMID 9368067, 17713401, 18927507
- IFNG: PMID 1542667, 16202558
- Fibrinogen: PMID 11251339, 11956665
- ICAM1: PMID 16202558, 14677018, 17583675
- IFNG: PMID 1542667
- TNF: PMID 2181276, 19854035, 16202558, 9368067
- TNF: PMID 2181276
- IL6: PMID 1652755, 18209571
- IL6: PMID 1652755, 18209571, 19854035, 11251339
- Riboflavin: PMID 19403631
- S-Adenosylmethionine: PMID 12569109, 10484769, 11017945, 10720158
- Methionine: PMID 15680219, 12569109, 10833329
- S-Adenosylhomocysteine: PMID 12569109, 18203897
- Methionine: PMID 15680219
- S-Adenosylmethionine: PMID 12569109, 10484769, 11017945
- Nitrotyrosine: PMID 19415921
- Tetrahydrobiopterin: PMID 19628033
- Glucose: PMID 17713401, 11307174
- Fructosamine: PMID 19024248
- Iron: PMID 12895592
- FLAD1: PMID 14580199, 19375431
References:
- Hink HU et al. (2002) Peroxidase properties of extracellular superoxide dismutase: role of uric acid in modulating in vivo activity. Arterioscler Thromb Vasc Biol. PMID 12231557
- Kwak SE et al. (2009) Pyridoxine 5'-phosphate oxidase, not pyridoxal kinase, involves in long-term potentiation induction in the rat dentate gyrus. Hippocampus. PMID 18680158
- Mayer O Jr et al. (2002) The effects of folate supplementation on some coagulation parameters and oxidative status surrogates. Eur J Clin Pharmacol. PMID 11956665
- Correa-Cerro LS et al. (2005) 3beta-hydroxysterol Delta7-reductase and the Smith-Lemli-Opitz syndrome. Mol Genet Metab. PMID 15670717
- Malle E et al. (2006) Modification of low-density lipoprotein by myeloperoxidase-derived oxidants and reagent hypochlorous acid. Biochim Biophys Acta. PMID 16698314
- Evans P et al. (1999) Free radicals and hearing. Cause, consequence, and criteria. Ann N Y Acad Sci. PMID 10842581
- Doo YC et al. (2005) Associations between C-reactive protein and circulating cell adhesion molecules in patients with unstable angina undergoing coronary intervention and their clinical implication. Clin Cardiol. PMID 15704532
- Kimura M et al. (1983) Purification and characterization of amino-acid N-choloyltransferase from human liver. Hoppe Seylers Z Physiol Chem. PMID 6884990
- Bertran N et al. (2005) Diet and lifestyle are associated with serum C-reactive protein concentrations in a population-based study. J Lab Clin Med. PMID 15668660
- Engels F et al. (1998) Pharmacological inhibition of leukotriene actions. Pharm World Sci. PMID 9584338
- Kryukov GV et al. (2002) Selenoprotein R is a zinc-containing stereo-specific methionine sulfoxide reductase. Proc Natl Acad Sci U S A.. PMID 11929995
- Draus E et al. (1990) Isolation and characterization of the human liver ethanolamine kinase. Biochim Biophys Acta. PMID 2167130
- Yasutomi M et al. (2005) Erythromycin differentially inhibits lipopolysaccharide- or poly(I:C)-induced but not peptidoglycan-induced activation of human monocyte-derived dendritic cells. J Immunol. PMID 16339544
- Taki T et al. (1981) Phospholipase D from rat brain. Methods Enzymol. PMID 7278682
- Al-Obaidi MK et al. (2000) Relationships between homocysteine, factor VIIa, and thrombin generation in acute coronary syndromes. Circulation. PMID 10653827
- Bleys J et al. (2007) Serum selenium and diabetes in U.S. adults. Diabetes Care. PMID 17392543
- Watanabe K (2002) Prostaglandin F synthase. Prostaglandins Other Lipid Mediat. PMID 12432932
- Penning TM et al. (2004) Structure-function of human 3 alpha-hydroxysteroid dehydrogenases: genes and proteins. Mol Cell Endocrinol. PMID 15026176
- Liu YY et al. (1999) Expression of glucosylceramide synthase, converting ceramide to glucosylceramide, confers adriamycin resistance in human breast cancer cells. J Biol Chem. PMID 9873062
- Reilly IA et al. (1987) Inhibition of thromboxane formation in vivo and ex vivo: implications for therapy with platelet inhibitory drugs. Blood. PMID 3790723
- Momoi T et al. (1982) Substrate-specificities of acid and alkaline ceramidases in fibroblasts from patients with Farber disease and controls. Biochem J. PMID 6814427
- Maccarrone M et al. (2001) Vitamin E suppresses 5-lipoxygenase-mediated oxidative stress in peripheral blood mononuclear cells of hemodialysis patients regardless of administration route. Am J Kidney Dis. PMID 11325678
- Jeong D et al. (2002) Selenoprotein W is a glutathione-dependent antioxidant in vivo. FEBS Lett. PMID 12062442
- Saavedra WF et al. (2002) Imbalance between xanthine oxidase and nitric oxide synthase signaling pathways underlies mechanoenergetic uncoupling in the failing heart. Circ Res. PMID 11861418
- Lewis GF et al. (2005) New insights into the regulation of HDL metabolism and reverse cholesterol transport. Circ Res. PMID 15976321
- Jiang LL et al. (1997) Physiological role of D-3-hydroxyacyl-CoA dehydratase/D-3-hydroxyacyl-CoA dehydrogenase bifunctional protein. J Biochem. PMID 9133619
- MacDonald IA et al. (1982) Formation of ursodeoxycholic acid from chenodeoxycholic acid by a 7 beta-hydroxysteroid dehydrogenase-elaborating Eubacterium aerofaciens strain cocultured with 7 alpha-hydroxysteroid dehydrogenase-elaborating organisms. Appl Environ Microbiol. PMID 6758698
- Fang JY et al. (1997) Relationship of plasma folic acid and status of DNA methylation in human gastric cancer. J Gastroenterol. PMID 9085163
- Spassieva S et al. . PMID 16951403
- Paradisi G et al. (2004) Endothelial function in post-menopausal women: effect of folic acid supplementation. Hum Reprod. PMID 15016776
- Schaap D et al. (1990) Purification, cDNA-cloning and expression of human diacylglycerol kinase. FEBS Lett. PMID 2175712
- Inoue T et al. (2003) Mechanism of metal activation of human hematopoietic prostaglandin D synthase. Nat Struct Biol. PMID 12627223
- Huwyler J et al. (1991) Transformation of 5-hydroperoxyeicosatetraenoic acid into dihydroxy- and cysteinyl-leukotrienes by rat hepatocytes: effects of glutathione. Mol Pharmacol. PMID 1848655
- Needleman P et al. (1979) Triene prostaglandins: prostacyclin and thromboxane biosynthesis and unique biological properties. Proc Natl Acad Sci U S A. PMID 218223
- Matsukura S et al. (2006) Synthetic double-stranded RNA induces multiple genes related to inflammation through Toll-like receptor 3 depending on NF-kappaB and/or IRF-3 in airway epithelial cells. Clin Exp Allergy. PMID 16911361
- Fowler B. (2005) Homocysteine: overview of biochemistry, molecular biology, and role in disease processes. Semin Vasc Med. PMID 16047261
- Cheng JB et al. (2003) Molecular genetics of 3beta-hydroxy-Delta5-C27-steroid oxidoreductase deficiency in 16 patients with loss of bile acid synthesis and liver disease. J Clin Endocrinol Metab. PMID 12679481
- Lijnen HR (2001) Elements of the fibrinolytic system. Ann N Y Acad Sci. PMID 11460480
- Peters-Golden M et al. (2003) 5-lipoxygenase and FLAP. Prostaglandins Leukot Essent Fatty Acids. PMID 12895592
- Johnson MR et al. (1989) Radioassay of bile acid coenzyme A:glycine/taurine: N-acyltransferase using an n-butanol solvent extraction procedure. Anal Biochem. PMID 2610352
- Kraveka JM et al. (2007) Involvement of dihydroceramide desaturase in cell cycle progression in human neuroblastoma cells. J Biol Chem. PMID 17283068
- Clifton PM et al. (1985) Effects of serum amyloid A protein (SAA) on composition, size, and density of high density lipoproteins in subjects with myocardial infarction. J Lipid Res. PMID 4086942
- Agaugué S et al. (2006) 1-Methyl-tryptophan can interfere with TLR signaling in dendritic cells independently of IDO activity. J Immunol. PMID 16887964
- Lööf L et al. (1978) Enzymatic sulphation of bile salts in human liver. Biochim Biophys Acta. PMID 698243
- Ghosh J et al. (1998) Inhibition of arachidonate 5-lipoxygenase triggers massive apoptosis in human prostate cancer cells. Proc Natl Acad Sci U S A. PMID 9789062
- Hoey L et al. (2009) Studies of biomarker responses to intervention with vitamin B-12: a systematic review of randomized controlled trials. Am J Clin Nutr. PMID 19403638
- Kimura T et al. (2005) Simultaneous determination of unbound thyroid hormones in human plasma using high performance frontal analysis with electrochemical detection. J Pharm Biomed Anal. PMID 15925209
- Xie S et al. (2001) Reactive oxygen species-induced phosphorylation of p53 on serine 20 is mediated in part by polo-like kinase-3. J Biol Chem. PMID 11447225
- Bütikofer P et al. (1993) Generation of phosphatidic acid during calcium-loading of human erythrocytes. Evidence for a phosphatidylcholine-hydrolyzing phospholipase D. Eur J Biochem. PMID 8386626
- Nitahara Y et al. (1999) Purification and characterization of rat sterol 14-demethylase P450 (CYP51) expressed in Escherichia coli. J Biochem. PMID 10544287
- Wang LH et al. (2002) Thromboxane synthase: structure and function of protein and gene. Prostaglandins Other Lipid Mediat. PMID 12432933
- Heirman I et al. (2006) Blocking tumor cell eicosanoid synthesis by GP x 4 impedes tumor growth and malignancy. Free Radic Biol Med. PMID 16413410
- . PMID 8301225
- Abate A et al. (2000) Synergistic inhibition of cyclooxygenase-2 expression by vitamin E and aspirin. Free Radic Biol Med. PMID 11121721
- Schöneich C (2005) Methionine oxidation by reactive oxygen species: reaction mechanisms and relevance to Alzheimer's disease. Biochim Biophys Acta. PMID 15680219
- Araya Z et al. (1999) 6alpha-hydroxylation of taurochenodeoxycholic acid and lithocholic acid by CYP3A4 in human liver microsomes. Biochim Biophys Acta. PMID 10216279
- Labunskyy VM et al. (2007) The Sep15 protein family: roles in disulfide bond formation and quality control in the endoplasmic reticulum. IUBMB Life. PMID 17365173
- Grumolato L et al. (2008) Selenoprotein T is a PACAP-regulated gene involved in intracellular Ca2+ mobilization and neuroendocrine secretion. FASEB J. PMID 18198219
- Becker BF (1993) Towards the physiological function of uric acid. Free Radic Biol Med. PMID 8325534
- Basu S. (2004) Isoprostanes: novel bioactive products of lipid peroxidation. Free Radic Res.. PMID 15104204
- Selhub J. (1999) Homocysteine metabolism. Annu Rev Nutr.. PMID 10448523
- Leonard S et al. (1986) Localization of the gene encoding 3-hydroxy-3-methylglutaryl-coenzyme A synthase to human chromosome 5. Proc Natl Acad Sci U S A. PMID 2870496
- Setty BN et al. (1985) Formation of 11-hydroxyeicosatetraenoic acid and 15-hydroxyeicosatetraenoic acid in human umbilical arteries is catalyzed by cyclooxygenase. Biochim Biophys Acta. PMID 3918580
- Sneddon AA et al. (2003) Regulation of selenoprotein GPx4 expression and activity in human endothelial cells by fatty acids, cytokines and antioxidants. Atherosclerosis. PMID 14642406
- Cipollone F et al. (2008) Cyclooxygenase and prostaglandin synthases in atherosclerosis: recent insights and future perspectives. Pharmacol Ther. PMID 18420277
- Murakami M et al. (2002) Prostaglandin E synthase. Prostaglandins Other Lipid Mediat. PMID 12432931
- Köhrle J et al. (2005) Selenium, the thyroid, and the endocrine system. Endocr Rev. PMID 16174820
- Zheng L et al. (2004) Apolipoprotein A-I is a selective target for myeloperoxidase-catalyzed oxidation and functional impairment in subjects with cardiovascular disease. J Clin Invest. PMID 15314690
- Johnson J et al. (2007) Protein kinase Calpha is involved in interferon regulatory factor 3 activation and type I interferon-beta synthesis. J Biol Chem. PMID 17296604
- Ahlberg J et al. (1979) Hepatic cholesterol metabolism in normo- and hyperlipidemic patients with cholesterol gallstones. J Lipid Res. PMID 374662
- Bosschaerts T et al. (2008) Alternatively activated myeloid cells limit pathogenicity associated with African trypanosomiasis through the IL-10 inducible gene selenoprotein P. J Immunol. PMID 18424738
- Guimarães MJ et al. (1996) Identification of a novel selD homolog from eukaryotes, bacteria, and archaea: is there an autoregulatory mechanism in selenocysteine metabolism? Proc Natl Acad Sci U S A. PMID 8986768
- Denis D et al. (1982) Synthesis and biological activities of leukotriene F4 and leukotriene F4 sulfone. Prostaglandins.. PMID 6300970
- Bianco AC et al. (2006) Deiodinases: implications of the local control of thyroid hormone action. J Clin Invest. PMID 17016550
- Lykidis A et al. (1997) The role of CDP-diacylglycerol synthetase and phosphatidylinositol synthase activity levels in the regulation of cellular phosphatidylinositol content. J Biol Chem. PMID 9407135
- Glickman JF et al. (2007) Farnesyl pyrophosphate synthase: real-time kinetics and inhibition by nitrogen-containing bisphosphonates in a scintillation assay. Assay Drug Dev Technol. PMID 17477829
- Feng Q et al. (2009) Human S-adenosylhomocysteine hydrolase: common gene sequence variation and functional genomic characterization. J Neurochem. PMID 19619139
- (1998) Food and Nutrition Board, Institute of Medicine. Vitamin B6. Dietary Reference Intakes: Thiamin, Riboflavin, Niacin, Vitamin B6, Vitamin B12, Pantothenic Acid, Biotin, and Choline. Washington D.C.: National Academies Press.
- Traupe H et al. (2000) The Conradi-Hünermann-Happle syndrome is caused by mutations in the gene that encodes a 8- 7 sterol isomerase and is biochemically related to the CHILD syndrome. Eur J Dermatol. PMID 10980461
- Olivier LM et al. (1999) Characterization of phosphomevalonate kinase: chromosomal localization, regulation, and subcellular targeting. J Lipid Res. PMID 10191291
- Nava VE et al. (2000) Functional characterization of human sphingosine kinase-1. FEBS Lett. PMID 10802064
- Bierbach H (1980) Studies on long chain fatty acid:CoA ligase from human small intestine. Gut. PMID 7429333
- Tomohiro S et al. (2008) Purification and characterization of human phosphatidylserine synthase 1 and 2. Biochem J. PMID 19014349
- Banning A et al. (2008) GPx2 counteracts PGE2 production by dampening COX-2 and mPGES-1 expression in human colon cancer cells. Antioxid Redox Signal. PMID 18479189
- Wilson A, Platt R, Wu Q, Leclerc D, Christensen B, Yang H, Gravel RA, Rozen R (1999) A common variant in methionine synthase reductase combined with low cobalamin (vitamin B12) increases risk for spina bifida. Molecular genetics and metabolism. PMID 10444342
- Powis G et al. (2001) Properties and biological activities of thioredoxins. Annu Rev Pharmacol Toxicol. PMID 11264458
- Ye Y et al. (2004) A membrane protein complex mediates retro-translocation from the ER lumen into the cytosol. Nature. PMID 15215856
- Levin G et al. (2002) Differential metabolism of dihomo-gamma-linolenic acid and arachidonic acid by cyclo-oxygenase-1 and cyclo-oxygenase-2: implications for cellular synthesis of prostaglandin E1 and prostaglandin E2. Biochem J. PMID 11939906
- Bates CJ et al. (2002) Selenium status and its correlates in a British national diet and nutrition survey: people aged 65 years and over. J Trace Elem Med Biol. PMID 11878747
- Hesse-Bähr K et al. (2000) The influence of the cytokines Il-1beta and INFgamma on the expression of selenoproteins in the human hepatocarcinoma cell line HepG2. Biofactors. PMID 10705969
- Rampersaud GC et al. (2003) Folate: a key to optimizing health and reducing disease risk in the elderly. J Am Coll Nutr. PMID 12569109